Pathway: Cyanoamino acid metabolism - Pseudescherichia vulneris
KEGG pathway pvj00460
Organism: Pseudescherichia vulneris (Prokaryotes > Bacteria > Enterobacteria > Pseudescherichia)
Genes are placed on KEGG's reference pathway by orthology. The organism may not use every step.
Only part of this genome's gene assignments is listed here.
Class: Metabolism > Metabolism of other amino acids

## Reactions
- L-Asparagine => L-Aspartate. L-Asparagine + H2O <=> L-Aspartate + Ammonia (R00485, EC 3.5.1.1). Catalysed by L-asparaginase: ansA (LMA04_03805).
- 3-Cyano-L-alanine => gamma-Glutamyl-beta-cyanoalanine. 3-Cyano-L-alanine + L-Glutamate <=> gamma-Glutamyl-beta-cyanoalanine + H2O (R03970, EC 2.3.2.2). Catalysed by gamma-glutamyltranspeptidase / glutathione hydrolase: ggt (LMA04_11135).
- 3-Aminopropiononitrile => gamma-Glutamyl-beta-aminopropiononitrile. 3-Aminopropiononitrile + L-Glutamate <=> gamma-Glutamyl-beta-aminopropiononitrile + H2O (R03971, EC 2.3.2.2). Catalysed by gamma-glutamyltranspeptidase / glutathione hydrolase: ggt.
- Dhurrin => (S)-4-Hydroxymandelonitrile. Dhurrin + H2O <=> (S)-4-Hydroxymandelonitrile + beta-D-Glucose (R10035, EC 3.2.1.21). Catalysed by beta-glucosidase: bglX (LMA04_19500).
- Glycine <=> L-Serine. 5,10-Methylenetetrahydrofolate + Glycine + H2O <=> Tetrahydrofolate + L-Serine (R00945, EC 2.1.2.1). Catalysed by glycine hydroxymethyltransferase: LMA04_17485.
- Prunasin => Mandelonitrile. Prunasin + H2O <=> Mandelonitrile + D-Glucose (R02558, EC 3.2.1.21). Catalysed by beta-glucosidase: bglX.
- Amygdalin => Prunasin. Prunasin + D-Glucose <=> Amygdalin + H2O (R02985, EC 3.2.1.21). Catalysed by beta-glucosidase: bglX.
- Lotaustralin => (2R)-2-Hydroxy-2-methylbutanenitrile. Lotaustralin + H2O <=> (2R)-2-Hydroxy-2-methylbutanenitrile + beta-D-Glucose (R10039, EC 3.2.1.21). Catalysed by beta-glucosidase: bglX.
- Linamarin => Acetone cyanohydrin. Linamarin + H2O <=> Acetone cyanohydrin + beta-D-Glucose (R10040, EC 3.2.1.21). Catalysed by beta-glucosidase: bglX.
